Thiamine metabolism in Leptotrichia massiliensis
Subsystem of 1852388.3 (emmamglass/ProbioticsAndWomensHealth), a genome-scale metabolic model of Leptotrichia massiliensis. It holds 4 reactions and 4 genes.
The model file names no subsystems; reactions are grouped by the subsystem or pathway that their identifiers have in BiGG, VMH, KEGG or MetaCyc, so a group may be only a fragment of its pathway.
Gene identifiers with a prefix, such as tnr:Thena_1806, appear to be sequence matches in KEGG and can belong to other species.

- 4-Methyl-5--2-hydroxyethyl-thiazole + ATP <=> 4-Methyl-5--2-phosphoethyl-thiazole + ADP + H+ in the cytosol. Hydroxyethylthiazole Kinase (EC 2.7.1.50), encoded by tnr:Thena_1806.
- Thiamin + ATP <=> TPP + AMP + H+ in the cytosol. Thiamine Pyrophosphokinase (EC 2.7.6.2), encoded by leq:BCB68_04495.
- H2O + TPP <=> Phosphate + H+ + Thiamine phosphate in the cytosol. Thiamin Diphosphate Phosphohydrolase (EC 3.6.1.15), encoded by psuu:Psuf_007680 or lhf:JCM16775_2249.
- Thiamine phosphate + H2O => Phosphate + H+ + Thiamin in the cytosol. Rxnqt-4191.D (EC 3.1.3.-, 3.1.3.100, 3.1.3.2), encoded by psuu:Psuf_007680 or lhf:JCM16775_2249.

Genes: leq:BCB68_04495, psuu:Psuf_007680, lhf:JCM16775_2249, tnr:Thena_1806